Organism: Rattus norvegicus (translated from human by orthology)
Evidence: text mining, prediction, high-throughput screens or automatic expansion of pathway diagrams; not curated as such by hand

Text-mined or predicted regulation:
1. Transcription factors without a cited paper, each regulates transcription of [this gene product]: A0A8I5ZMQ8, Ets1, Fos [PAZAR, DoRothEA confidence D]; E2f4 [ARACNe-GTEx, PAZAR, DoRothEA confidence D]; Sp4 [ReMap, DoRothEA confidence D]

Target: Nudt22
Identifier: Q6P9U1
Protein name: Uridine diphosphate glucose pyrophosphatase NUDT22